Organism: Corchorus capsularis. Proteins placed by automatic annotation (unreviewed entries).

Member: aldose 1-epimerase (EC 5.1.3.3). Genes: CCACVL1_19657 (A0A1R3HFL1), CCACVL1_13821 (A0A1R3I9I5), CCACVL1_13820 (A0A1R3I9L0), CCACVL1_07341 (A0A1R3J6W9), CCACVL1_05424 (A0A1R3JKI5)
  alpha-D-glucose = beta-D-glucose [RHEA:10264]
Member: hexokinase (EC 2.7.1.1). Genes: CCACVL1_11789 (A0A1R3IJG3)
  a D-hexose + ATP = a D-hexose 6-phosphate + ADP + H(+) [RHEA:22740]
  D-fructose + ATP = D-fructose 6-phosphate + ADP + H(+) [RHEA:16125]
Other members. Genes: CCACVL1_26596 (A0A1R3GE63), CCACVL1_24571 (A0A1R3GP96), CCACVL1_18550 (A0A1R3HL18), CCACVL1_11826 (A0A1R3IJC6), CCACVL1_09052 (A0A1R3IXZ7)

Pathway: hexose metabolism (carbohydrate metabolism) in Corchorus capsularis.
